One subsystem of EMBL GEMs Sulfurospirillum arcachonense DSM 9755, a genome-scale metabolic model of Sulfurospirillum arcachonense DSM 9755: 6 reactions and 5 genes.
The model file names no subsystems; reactions are grouped by the subsystem or pathway that their identifiers have in BiGG, VMH, KEGG or MetaCyc, so a group may be only a fragment of its pathway.

1. Lysine oxygenase, EC 1.13.12.2
   L-Lysine + O2 => CO2 + H+ + H2O + 5-Aminopentanamide  (cytosol)

2. APENTAMAH, EC 3.5.1.30
   H2O + 5-Aminopentanamide => 5-Aminopentanoate + Ammonia  (cytosol)

3. 5-aminopentanoate:2-oxoglutarate aminotransferase, EC 2.6.1.48
   2-Oxoglutarate + 5-Aminopentanoate <=> L-Glutamate + 5-Oxopentanoate  (cytosol)
   Genes: WP_024954657.1

4. Glutarate-semialdehyde:NAD+ oxidoreductase, EC 1.2.1.20
   H2O + NAD+ + 5-Oxopentanoate => 2 H+ + NADH + Glutarate  (cytosol)
   Genes: WP_024953462.1 or WP_024954662.1 or WP_024954943.1

5. Glutaryl-CoA synthetase, EC 6.2.1.6
   ATP + CoA + Glutarate => ADP + Phosphate + Glutaryl-CoA  (cytosol)
   Genes: WP_024954674.1

6. Glutaryl-CoA dehydrogenase (citosol), EC 1.3.99.7
   FAD + H+ + Glutaryl-CoA => Crotonoyl-CoA + CO2 + FADH2  (cytosol)

Subsystem: Lysine metabolism